# RNA biosynthesis > RNA polymerase II-dependent transcription > transcription co-activation > MEDIATOR complex > head module > component MED6

Organism: Utricularia gibba
Source: MapMan bin assignment (PLAZA 5.0)

Genes assigned to this bin (1):
- unitig_32.g10986

Identifier: 15.3.4.4.1.1
Parent bin: RNA biosynthesis > RNA polymerase II-dependent transcription > transcription co-activation > MEDIATOR complex > head module
